Organism: Quercus lobata
Source: MapMan bin assignment (PLAZA 5.0)

Genes assigned to this bin (1):
- QL12p039322

MapMan bin: Coenzyme metabolism > iron-sulfur cluster assembly machinery > plastid-to-cytosol iron-sulfur cluster transfer > transfer factor (NEET)
Identifier: 7.11.4.1
Parent bin: Coenzyme metabolism > iron-sulfur cluster assembly machinery > plastid-to-cytosol iron-sulfur cluster transfer
